Adenosylcobalamin biosynthesis in Thermoanaerobacter thermocopriae

Class: Cofactor biosynthesis. Proteins placed by automatic annotation (unreviewed entries).

Sub-pathway: cob(II)yrinate a,c-diamide from sirohydrochlorin (anaerobic route)
Step 6 of 10: cobalt-precorrin-5B (C(1))-methyltransferase (EC 2.1.1.195). Genes: cbiD (Thit_0352, D3T6Q4)
  Co-precorrin-5B + S-adenosyl-L-methionine = Co-precorrin-6A + S-adenosyl-L-homocysteine [RHEA:26285]
Step 10 of 10: cobyrinate a,c-diamide synthase (glutamine-hydrolyzing) (EC 6.3.5.11). Genes: cbiA (Thit_0342, D3T6P4)
  cob(II)yrinate + 2 L-glutamine + 2 ATP + 2 H2O = cob(II)yrinate a,c diamide + 2 L-glutamate + 2 ADP + 2 phosphate + 2 H(+) [RHEA:26289]

Sub-pathway: adenosylcobalamin from cob(II)yrinate a,c-diamide
Step 5 of 7: adenosylcobinamide-phosphate guanylyltransferase (EC 2.7.7.62); adenosylcobinamide kinase (EC 2.7.1.156). Genes: Thit_0348 (D3T6Q0)
  adenosylcob(III)inamide phosphate + GTP + H(+) = adenosylcob(III)inamide-GDP + diphosphate [RHEA:22712]
  adenosylcob(III)inamide + ATP = adenosylcob(III)inamide phosphate + ADP + H(+) [RHEA:15769]
  adenosylcob(III)inamide + GTP = adenosylcob(III)inamide phosphate + GDP + H(+) [RHEA:15765]
Step 7 of 7: adenosylcobinamide-GDP ribazoletransferase (EC 2.7.8.26). Genes: cobS (Thit_0349, D3T6Q1)
  alpha-ribazole + adenosylcob(III)inamide-GDP = adenosylcob(III)alamin + GMP + H(+) [RHEA:16049]
  alpha-ribazole 5'-phosphate + adenosylcob(III)inamide-GDP = adenosylcob(III)alamin 5'-phosphate + GMP + H(+) [RHEA:23560]

Not placed at a step:
Member: threonine-phosphate decarboxylase (EC 4.1.1.81). Genes: Thit_0347 (D3T6P9)
  O-phospho-L-threonine + H(+) = (R)-1-aminopropan-2-yl phosphate + CO2 [RHEA:11492]
Other members. Genes: cobQ (Thit_0343, D3T6P5), cobD (Thit_0344, D3T6P6), Thit_0351 (D3T6Q3), Thit_0353 (D3T6Q5), Thit_0354 (D3T6Q6), Thit_0355 (D3T6Q7), Thit_0356 (D3T6Q8), Thit_0358 (D3T6R0), Thit_0359 (D3T6R1), cbiM (Thit_0368, D3T6S0), cbiN (Thit_0369, D3T6S1)
